# Ribosome - Candidatus Amoebophilus asiaticus
KEGG pathway aas03010
Organism: Candidatus Amoebophilus asiaticus (Prokaryotes > Bacteria > Bacteroidota > Amoebophilus)
Derived from the reference map by orthology, which does not show that the pathway is active here.
Class: Genetic Information Processing > Translation

Genes:
- Aasi_0644: hypothetical protein [K02945]
- Aasi_0050: ribosomal protein S2 [K02967]
- Aasi_0191: ribosomal protein S3 [K02982]
- Aasi_0171: RNA-binding S4 domain protein [K02986]
- Aasi_0180: ribosomal protein S5 [K02988]
- Aasi_0399: hypothetical protein [K02990]
- Aasi_0126: ribosomal protein S7 [K02992]
- Aasi_0183: ribosomal protein S8 [K02994]
- Aasi_0051: ribosomal protein S9 [K02996]
- Aasi_0124: ribosomal protein S10 [K02946]
- Aasi_0172: ribosomal protein S11 [K02948]
- Aasi_0127: ribosomal protein S12 [K02950]
- Aasi_0173: ribosomal protein S13 [K02952]
- Aasi_0184: ribosomal protein S14 [K02954]
- Aasi_0012: ribosomal protein S15 [K02956]
- Aasi_0109: ribosomal protein S16 [K02959]
- Aasi_0188: ribosomal protein S17 [K02961]
- Aasi_0398: hypothetical protein [K02963]
- Aasi_0193: hypothetical protein [K02965]
- Aasi_0100: ribosomal protein S20 [K02968]
- Aasi_0141: ribosomal protein S21 [K02970]
- Aasi_1399: hypothetical protein [K02863]
- Aasi_0194: hypothetical protein [K02886]
- Aasi_0197: hypothetical protein [K02906]
- Aasi_0196: hypothetical protein [K02926]
- Aasi_0185: ribosomal protein L5 [K02931]
- Aasi_0182: ribosomal protein L6 [K02933]
- Aasi_1397: hypothetical protein [K02935]
- Aasi_0397: hypothetical protein [K02939]
- Aasi_1398: hypothetical protein [K02864]
- Aasi_1400: hypothetical protein [K02867]
- Aasi_0052: ribosomal protein L13 [K02871]
- Aasi_0187: ribosomal protein L14 [K02874]
- Aasi_0178: ribosomal protein L15 [K02876]
- Aasi_0190: ribosomal protein L16 [K02878]
- Aasi_0169: ribosomal protein L17 [K02879]
- Aasi_1494: hypothetical protein [K02881]
- Aasi_0930: hypothetical protein [K02884]
- Aasi_0562: hypothetical protein [K02887]
- Aasi_0107: ribosomal protein L21 [K02888]
- Aasi_1495: hypothetical protein [K02890]
- Aasi_0195: hypothetical protein [K02892]
- Aasi_0186: ribosomal protein L24 [K02895]
- Aasi_0482: hypothetical protein [K02897]
- Aasi_0108: ribosomal protein L27 [K02899]
- Aasi_0570: hypothetical protein [K02902]
- Aasi_0189: ribosomal protein L29 [K02904]
- Aasi_0179: ribosomal protein L30 [K02907]
- Aasi_0758: hypothetical protein [K02909]
- Aasi_0711: hypothetical protein [K02911]
- Aasi_0571: hypothetical protein [K02913]
- Aasi_1719: hypothetical protein [K02914]
- Aasi_0561: hypothetical protein [K02916]
- Aasi_R0009: 16S ribosomal RNA [K01977]
- Aasi_R0007: 23S ribosomal RNA [K01980]
- Aasi_R0008: 5S ribosomal RNA [K01985]
